Glycine biosynthesis in Dyella thiooxydans

Class: Amino-acid biosynthesis. Proteins placed by automatic annotation (unreviewed entries).

Sub-pathway: glycine from L-serine
Step 1 of 1: glycine hydroxymethyltransferase (EC 2.1.2.1). Genes: glyA (ATSB10_21950, A0A169GU44)
  (6R)-5,10-methylene-5,6,7,8-tetrahydrofolate + glycine + H2O = (6S)-5,6,7,8-tetrahydrofolate + L-serine [RHEA:15481]
